Glyoxylate cycle in Oryza rufipogon

Class: Carbohydrate metabolism. Proteins placed by automatic annotation (unreviewed entries).

Sub-pathway: (S)-malate from isocitrate
Step 1 of 2: isocitrate lyase (EC 4.1.3.1). Genes: ORUFI07G17490 (A0A0E0Q986)
  D-threo-isocitrate = glyoxylate + succinate [RHEA:13245]
Step 2 of 2: malate synthase (EC 2.3.3.9). Genes: ORUFI04G18150 (A0A0E0PAS7)
  glyoxylate + acetyl-CoA + H2O = (S)-malate + CoA + H(+) [RHEA:18181]
